Thiamine diphosphate biosynthesis in Magnetospirillum fulvum

Class: Cofactor biosynthesis. Proteins placed by automatic annotation (unreviewed entries).

Sub-pathway: thiamine phosphate from 4-amino-2-methyl-5-diphosphomethylpyrimidine and 4-methyl-5-(2-phosphoethyl)-thiazole
Step 1 of 1: thiamine phosphate synthase (EC 2.5.1.3). Genes: thiE (SAMN04244559_01232, A0A1H6HEK6)
  4-methyl-5-(2-phosphooxyethyl)-thiazole + 4-amino-2-methyl-5-(diphosphooxymethyl)pyrimidine + H(+) = thiamine phosphate + diphosphate [RHEA:22328]
  2-[(2R,5Z)-2-carboxy-4-methylthiazol-5(2H)-ylidene]ethyl phosphate + 4-amino-2-methyl-5-(diphosphooxymethyl)pyrimidine + 2 H(+) = thiamine phosphate + CO2 + diphosphate [RHEA:47844]
  2-(2-carboxy-4-methylthiazol-5-yl)ethyl phosphate + 4-amino-2-methyl-5-(diphosphooxymethyl)pyrimidine + 2 H(+) = thiamine phosphate + CO2 + diphosphate [RHEA:47848]

Sub-pathway: thiamine diphosphate from thiamine phosphate
Step 1 of 1: thiamine-phosphate kinase (EC 2.7.4.16). Genes: thiL (SAMN04244559_00322, A0A1H6GRF2)
  thiamine phosphate + ATP = thiamine diphosphate + ADP [RHEA:15913]

Not placed at a step:
Member: phosphomethylpyrimidine synthase (EC 4.1.99.17). Genes: thiC (SAMN04244559_00806, A0A1H6H4J9)
  5-amino-1-(5-phospho-beta-D-ribosyl)imidazole + S-adenosyl-L-methionine = 4-amino-2-methyl-5-(phosphooxymethyl)pyrimidine + CO + 5'-deoxyadenosine + formate + L-methionine + 3 H(+) [RHEA:24840]
Member: thiazole synthase (EC 2.8.1.10). Genes: thiG (SAMN04244559_00420, A0A1H6GSD4)
  [ThiS sulfur-carrier protein]-C-terminal-Gly-aminoethanethioate + 2-iminoacetate + 1-deoxy-D-xylulose 5-phosphate = [ThiS sulfur-carrier protein]-C-terminal Gly-Gly + 2-[(2R,5Z)-2-carboxy-4-methylthiazol-5(2H)-ylidene]ethyl phosphate + 2 H2O + H(+) [RHEA:26297]
Other members. Genes: SAMN04244559_01431 (A0A1H6HCZ9)
